Organism: Janthinobacterium agaricidamnosum. Proteins placed by automatic annotation (unreviewed entries).

Other members. Genes: acpP (D9M09_17450, A0A3G2ED65)

Pathway: KDO(2)-lipid A biosynthesis (glycolipid biosynthesis) in Janthinobacterium agaricidamnosum.
